Organism: Rattus norvegicus (translated from human by orthology)
Evidence: text mining, prediction, high-throughput screens or automatic expansion of pathway diagrams; not curated as such by hand

Text-mined or predicted regulation:
- Transcription factors without a cited paper, each regulates transcription of [this gene product]: A0A8I5ZMQ8, E2f4, Egr1, Hnf4a, Mitf, Tfap2c [PAZAR, DoRothEA confidence D]

Target: A6HCQ9
Identifier: A6HCQ9